Organism: Thalassovita taeanensis. Proteins placed by automatic annotation (unreviewed entries).

Sub-pathway: L-valine from pyruvate
Step 1 of 4: acetolactate synthase (EC 2.2.1.6). Genes: SAMN04488092_10145 (A0A1H8YS42), SAMN04488092_10144 (A0A1H8YUI7)
  2 pyruvate + H(+) = (2S)-2-acetolactate + CO2 [RHEA:25249]
Step 2 of 4: ketol-acid reductoisomerase (NADP(+)) (EC 1.1.1.86); ketol-acid reductoisomerase [NAD(P)(+)] (EC 1.1.1.383). Genes: ilvC (SAMN04488092_105177, A0A1H9EVV9)
  (2R)-2,3-dihydroxy-3-methylbutanoate + NADP(+) = (2S)-2-acetolactate + NADPH + H(+) [RHEA:22068]
  (2R,3R)-2,3-dihydroxy-3-methylpentanoate + NADP(+) = (S)-2-ethyl-2-hydroxy-3-oxobutanoate + NADPH + H(+) [RHEA:13493]
Step 3 of 4: dihydroxy-acid dehydratase (EC 4.2.1.9). Genes: ilvD (SAMN04488092_12127, A0A1H9KXS3)
  (2R)-2,3-dihydroxy-3-methylbutanoate = 3-methyl-2-oxobutanoate + H2O [RHEA:24809]
  (2R,3R)-2,3-dihydroxy-3-methylpentanoate = (S)-3-methyl-2-oxopentanoate + H2O [RHEA:27694]
Step 4 of 4: branched-chain-amino-acid transaminase (EC 2.6.1.42). Genes: ilvE (SAMN04488092_103217, A0A1H9CEJ0)
  L-leucine + 2-oxoglutarate = 4-methyl-2-oxopentanoate + L-glutamate [RHEA:18321]
  L-valine + 2-oxoglutarate = 3-methyl-2-oxobutanoate + L-glutamate [RHEA:24813]
  L-isoleucine + 2-oxoglutarate = (S)-3-methyl-2-oxopentanoate + L-glutamate [RHEA:24801]

Pathway: L-valine biosynthesis (amino-acid biosynthesis) in Thalassovita taeanensis.
